RNA processing > organelle machinery > ribonuclease activities > exoribonuclease (RNase R)
Oropetium thomaeum, MapMan bin assignment (PLAZA 5.0)

Identifier: 16.11.1.2
Parent bin: RNA processing > organelle machinery > ribonuclease activities

Genes assigned to this bin (1):
- Ot_Chr3_g18852
